MapMan bin: Cell cycle organisation > organellar DNA replication > genome stability maintenance > recombinase (RecA)
Species: Setaria viridis
Database: MapMan bin assignment (PLAZA 5.0)
Identifier: 13.5.8.1
Parent bin: Cell cycle organisation > organellar DNA replication > genome stability maintenance

Genes assigned to this bin (5):
LOC117833459, LOC117835160, LOC117848376, LOC117857607, LOC117857764
